External stimuli response > toxic compounds > arsenic > glutathione-mediated detoxification > class lambda glutathione S-transferase
Trifolium pratense, MapMan bin assignment (PLAZA 5.0)

Identifier: 26.7.2.3.2
Parent bin: External stimuli response > toxic compounds > arsenic > glutathione-mediated detoxification

Genes assigned to this bin (4):
- TPR.G21470
- TPR.G35848
- TPR.G10405
- TPR.G15292
